Ergosterol biosynthesis in Microbotryum silenes-dioicae

Class: Steroid metabolism. Proteins placed by automatic annotation (unreviewed entries).

Other members. Genes: BQ5605_C003g02333 (BQ5605_C003G02333, A0A2X0M5E2)
